AMP biosynthesis via de novo pathway in Epilithonimonas lactis

Class: Purine metabolism. Proteins placed by automatic annotation (unreviewed entries).

Sub-pathway: AMP from IMP
Step 1 of 2: adenylosuccinate synthase (EC 6.3.4.4). Genes: purA (IO89_00430, A0A085BKW9)
  IMP + L-aspartate + GTP = N(6)-(1,2-dicarboxyethyl)-AMP + GDP + phosphate + 2 H(+) [RHEA:15753]
Step 2 of 2: adenylosuccinate lyase (EC 4.3.2.2). Genes: IO89_06975 (A0A085BJZ3)
  N(6)-(1,2-dicarboxyethyl)-AMP = fumarate + AMP [RHEA:16853]
  (2S)-2-[5-amino-1-(5-phospho-beta-D-ribosyl)imidazole-4-carboxamido]succinate = 5-amino-1-(5-phospho-beta-D-ribosyl)imidazole-4-carboxamide + fumarate [RHEA:23920]
